EMBL GEMs Actinophytocola xanthii 11 183: Propanoate metabolism
Organism: Actinophytocola xanthii 11 183
3 reactions and 11 genes.
The model file names no subsystems; reactions are grouped by the subsystem or pathway that their identifiers have in BiGG, VMH, KEGG or MetaCyc, so a group may be only a fragment of its pathway.

- ATP + Coenzyme A + Propionate (n-C3:0) => AMP + Propanoyl-CoA + Diphosphate in the cytosol. Acetyl-CoA synthase (propionate) (EC 6.2.1.17), encoded by WP_075127198.1 or WP_075127719.1 or WP_075127934.1.
- ATP + Bicarbonate + Propanoyl-CoA => ADP + H+ + (S)-Methylmalonyl-CoA + Phosphate in the cytosol. Propionyl-CoA carboxylase (EC 6.4.1.3), encoded by WP_075129524.1 or (WP_075124031.1 and WP_075125108.1) or (WP_075124032.1 and WP_075126481.1) or (WP_075125107.1 and WP_075125108.1) or (WP_075125107.1 and WP_075130402.1).
- Coenzyme A + Nicotinamide adenine dinucleotide + (S)-Methylmalonate semialdehyde => CO2 + Nicotinamide adenine dinucleotide - reduced + Propanoyl-CoA in the cytosol. (S)-Methylmalonate semialdehyde:NAD+ oxidoreductase (CoA-propanoylating) (EC 1.2.1.27), encoded by WP_075125095.1.